Glycerophospholipid metabolism - Actinia tenebrosa (Australian red waratah sea anemone)
KEGG pathway aten00564
Organism: Actinia tenebrosa (Australian red waratah sea anemone) (Eukaryotes > Animals > other Eumetazoa > Cnidarians)
The steps and any description are KEGG's general ones. This genome's genes are matched to them by orthology.
Class: Metabolism > Lipid metabolism

Reactions:
  CDP-choline => Phosphatidylcholine. CDP-choline + 1,2-Diacyl-sn-glycerol <=> CMP + Phosphatidylcholine (R01321, EC 2.7.8.2). Catalysed by choline/ethanolamine phosphotransferase: 116303675.
  CDP-ethanolamine => Phosphatidylethanolamine. CDP-ethanolamine + 1,2-Diacyl-sn-glycerol <=> CMP + Phosphatidylethanolamine (R02057, EC 2.7.8.1). Catalysed by choline/ethanolamine phosphotransferase: 116303675.
  Phosphatidate => 1,2-Diacyl-sn-glycerol. Phosphatidate + H2O <=> 1,2-Diacyl-sn-glycerol + Orthophosphate (R02239, EC 3.1.3.4). Catalysed by phospholipid phosphatase: 116296032, 116308342, 116308382, 116308383; phosphatidate phosphatase LPIN: 116293186; diacylglycerol diphosphate phosphatase / phosphatidate phosphatase: 116301969.
  1,2-Diacyl-sn-glycerol => Phosphatidate. ATP + 1,2-Diacyl-sn-glycerol <=> ADP + Phosphatidate (R02240, EC 2.7.1.107). Catalysed by diacylglycerol kinase (ATP): 116296629, 116291455, 116291646, 116300719, 116292254.
  sn-Glycerol 3-phosphate <=> Glycerone phosphate. sn-Glycerol 3-phosphate + NAD+ <=> Glycerone phosphate + NADH + H+ (R00842, EC 1.1.1.8). Catalysed by glycerol-3-phosphate dehydrogenase (NAD+): 116306002, 116306003.
  Glycerone phosphate => Acylglycerone phosphate. Acyl-CoA + Glycerone phosphate <=> CoA + Acylglycerone phosphate (R01013, EC 2.3.1.42). Catalysed by glyceronephosphate O-acyltransferase: 116295173.
  1-Acyl-sn-glycerol 3-phosphate => Phosphatidate. Phosphatidate + CoA <=> 1-Acyl-sn-glycerol 3-phosphate + Acyl-CoA (R02241, EC 2.3.1.51). Catalysed by lysophosphatidate acyltransferase: 116305334; lysocardiolipin and lysophospholipid acyltransferase: 116294390, 116301754; lysophospholipid acyltransferase 1/2: 116295135, 116308310; lysophosphatidic acid acyltransferase / lysophosphatidylinositol acyltransferase: 116291315; lysophosphatidiate acyltransferase: 116290805.
  sn-Glycerol 3-phosphate <=> Glycerone phosphate. sn-Glycerol 3-phosphate + FAD <=> Glycerone phosphate + FADH2 (R00848, EC 1.1.5.3). Catalysed by glycerol-3-phosphate dehydrogenase: 116306484.
  sn-Glycerol 3-phosphate => 1-Acyl-sn-glycerol 3-phosphate. sn-Glycerol 3-phosphate + Acyl-CoA <=> 1-Acyl-sn-glycerol 3-phosphate + CoA (R00851, EC 2.3.1.15). Catalysed by glycerol-3-phosphate O-acyltransferase 1/2: 116296848; glycerol-3-phosphate O-acyltransferase 3/4: 116306006.
  Phosphatidylethanolamine => Ethanolamine phosphate + 1,2-Diacyl-sn-glycerol. Phosphatidylethanolamine + H2O <=> 1,2-Diacyl-sn-glycerol + Ethanolamine phosphate (R02052, EC 3.1.4.62). Catalysed by ceramide phosphoethanolamine synthase / phosphatidylethanolamine phospholipase C: 116294147.
  1-Acyl-sn-glycero-3-phosphoethanolamine => Phosphatidylethanolamine. Phosphatidylethanolamine + CoA <=> 1-Acyl-sn-glycero-3-phosphoethanolamine + Acyl-CoA (R04480, EC 2.3.1.23). Catalysed by lysophospholipid acyltransferase 1/2: 116295135, 116308310.
  Monolysocardiolipin => Cardiolipin. Acyl-CoA + Monolysocardiolipin <=> CoA + Cardiolipin (R09037, EC 2.3.1.-). Catalysed by lysocardiolipin and lysophospholipid acyltransferase: 116294390, 116301754.
  1-Acylglycerophosphoinositol => 1-Phosphatidyl-D-myo-inositol. Acyl-CoA + 1-Acylglycerophosphoinositol <=> CoA + 1-Phosphatidyl-D-myo-inositol (R09034, EC 2.3.1.-). Catalysed by lysocardiolipin and lysophospholipid acyltransferase: 116294390, 116301754; lysophosphatidic acid acyltransferase / lysophosphatidylinositol acyltransferase: 116291315.
  1-Acyl-sn-glycero-3-phosphoserine => Phosphatidylserine. Acyl-CoA + 1-Acyl-sn-glycero-3-phosphoserine <=> CoA + Phosphatidylserine (R09035, EC 2.3.1.-). Catalysed by lysophospholipid acyltransferase 1/2: 116295135, 116308310.
  1-Acyl-sn-glycero-3-phosphoglycerol => Phosphatidylglycerol. Acyl-CoA + 1-Acyl-sn-glycero-3-phosphoglycerol <=> CoA + Phosphatidylglycerol (R09036, EC 2.3.1.-). Catalysed by lysocardiolipin and lysophospholipid acyltransferase: 116294390, 116301754.

Modules complete in this genome:
  Phosphatidylcholine (PC) biosynthesis, choline => PC (M00090)
